Organism: Nitratiruptor SB155-2, genome GCF_000010325.1 (Campylobacterota); 4 of 8 orthologous groups of one pathway present.

- PdxB, 4-phosphoerythronate dehydrogenase (COG1052; EC 1.1.1.290): NIS_RS00295 (WP_011979599.1, 314 aa), NIS_RS00695 (WP_011979669.1, 309 aa)
- dxs, Deoxyxylulose-5-phosphate synthase (COG1154; EC 2.2.1.7): NIS_RS02105 (WP_012081768.1, 599 aa)
- pdxA, 4-hydroxy-L-threonine phosphate dehydrogenase PdxA (COG1995; EC 1.1.1.262): NIS_RS05840 (WP_012082459.1, 305 aa)
- pdxJ, Pyridoxine 5'-phosphate synthase PdxJ (COG0854; EC 2.6.99.2): NIS_RS05835 (WP_012082458.1, 265 aa)
Not found in this genome: pdxK (COG2240), pdxH (COG0259), SNZ1 (COG0214), SNZ2 (COG0311)

Pathway or system: Pyridoxal phosphate biosynthesis.
